# DNA damage response > nucleotide excision repair (NER) > multi-functional TFIIh complex > core module > subunit TFB5

Organism: Eragrostis curvula
Source: MapMan bin assignment (PLAZA 5.0)

Genes assigned to this bin (7):
EJB05_34454 EJB05_34455 EJB05_34456 EJB05_36690 EJB05_54951 EJB05_54953 EJB05_54954

Identifier: 14.6.3.2.7
Parent bin: DNA damage response > nucleotide excision repair (NER) > multi-functional TFIIh complex > core module
